Organism: Carica papaya
Source: MapMan bin assignment (PLAZA 5.0)

Genes assigned to this bin (1):
- Cpa.g.sc3.67

MapMan bin: RNA processing > pre-mRNA splicing > U6-associated LSm accessory ribonucleoprotein complex > component LSm5
Identifier: 16.2.3.5
Parent bin: RNA processing > pre-mRNA splicing > U6-associated LSm accessory ribonucleoprotein complex
